A KEGG organism pathway
Organism: Haliotis rufescens (red abalone) (Eukaryotes > Animals > other Protostomes > Mollusks)
Genes are placed on KEGG's reference pathway by orthology. The organism may not use every step.

## Reactions
Phosphatidylcholine => Linoleate. Phosphatidylcholine + H2O <=> 1-Acyl-sn-glycero-3-phosphocholine + Linoleate (R07064, EC 3.1.1.4). Catalysed by secretory phospholipase A2: 124114613, 124126741, 124132093, 124132941, 124133450, 124140274, 124153085; phospholipase B1, membrane-associated: 124134780; cytosolic phospholipase A2: 124116949, 124144832; calcium-independent phospholipase A2: 124144553; HRAS-like suppressor 3: 124119083, 124121295, 124142766, 124142773, 124142834, 124142856.
Linoleate => 9(10)-EpOME. Linoleate + Oxygen + NADPH + H+ <=> 9(10)-EpOME + NADP+ + H2O (R07055, EC 1.14.14.1). Catalysed by cytochrome P450 family 2 subfamily C: 124113633; cytochrome P450 family 2 subfamily J: 124113283, 124118458, 124118459, 124140343, 124140344, 124144343, 124144711, 124147838, 124147839, 124147840, 124152329; cytochrome P450 family 3 subfamily A: 124110308, 124114395, 124114676, 124115565, 124116408, 124116440, 124116794, 124121587, 124124725, 124124819, 124132691, 124133885, 124137120, 124139642, 124141696, 124141698, 124141708, 124141762, 124142422, 124142992, 124143001, 124143013, 124143022, 124143023, 124143073, 124143074, 124149278, 124150323, 124150346, 124151330, 124152675.
Linoleate => 12(13)-EpOME. Linoleate + Oxygen + NADPH + H+ <=> 12(13)-EpOME + NADP+ + H2O (R07056, EC 1.14.14.1). Catalysed by cytochrome P450 family 2 subfamily C: 124113633; cytochrome P450 family 2 subfamily J: 124113283, 124118458, 124118459, 124140343, 124140344, 124144343, 124144711, 124147838, 124147839, 124147840, 124152329; cytochrome P450 family 3 subfamily A: 124110308, 124114395, 124114676, 124115565, 124116408, 124116440, 124116794, 124121587, 124124725, 124124819, 124132691, 124133885, 124137120, 124139642, 124141696, 124141698, 124141708, 124141762, 124142422, 124142992, 124143001, 124143013, 124143022, 124143023, 124143073, 124143074, 124149278, 124150323, 124150346, 124151330, 124152675.

The pathway described above: Linoleic acid metabolism - Haliotis rufescens (red abalone)
KEGG pathway hrf00591
Class: Metabolism > Lipid metabolism
